Organism: Peromyscus maniculatus bairdii. Proteins placed by automatic annotation (unreviewed entries).

Member: diphthine--ammonia ligase (EC 6.3.1.14). Genes: Dph6 (A0A6I9LXB6)
  diphthine-[translation elongation factor 2] + NH4(+) + ATP = diphthamide-[translation elongation factor 2] + AMP + diphosphate + H(+) [RHEA:19753]
Member: 2-(3-amino-3-carboxypropyl)histidine synthase (EC 2.5.1.108). Genes: ENSPEMG00000022159.2 (A0A8C8U6E5)
  L-histidyl-[translation elongation factor 2] + S-adenosyl-L-methionine = 2-[(3S)-amino-3-carboxypropyl]-L-histidyl-[translation elongation factor 2] + S-methyl-5'-thioadenosine + H(+) [RHEA:36783]
Member: diphthine methyl ester synthase (EC 2.1.1.314). Genes: Dph5 (A0A6I9LIU7)
  2-[(3S)-amino-3-carboxypropyl]-L-histidyl-[translation elongation factor 2] + 4 S-adenosyl-L-methionine = diphthine methyl ester-[translation elongation factor 2] + 4 S-adenosyl-L-homocysteine + 3 H(+) [RHEA:42652]
Other members. Genes: ENSPEMG00000013328.2 (A0A8C8TKG3)

Pathway: peptidyl-diphthamide biosynthesis (protein modification) in Peromyscus maniculatus bairdii.
